Pathway: ABC transporters - Sulfurovum sp. NBC37-1
KEGG pathway sun02010
Organism: Sulfurovum sp. NBC37-1 (Prokaryotes > Bacteria > Campylobacterota > Sulfurovum)
Genes are placed on KEGG's reference pathway by orthology. The organism may not use every step.
Class: Environmental Information Processing > Membrane transport

Interactions and regulation (reference wiring, genes placed by orthology):
  Key: -> activation, -| inhibition, => induced expression, =| repressed expression, --- binding, -+- dissociation, ..> indirect effect, -/- lost interaction, ... state change.
  Orthophosphate is linked to the complex of pstB + pstA + pstC + pstS (relation type not given)
  Capsular polysaccharide is linked to the complex of SUN_1739 [kpsM] + SUN_1738 [kpsT] + SUN_1737 [kpsE] (relation type not given)
  Lipopolysaccharide is linked to the complex of SUN_0326 [wzt] + SUN_0325 [wzm] (relation type not given)
  Fe3+ is linked to the complex of SUN_0960 [afuC] + SUN_0959 [afuB] + SUN_0958 [afuA] (relation type not given)
  Molybdate is linked to the complex of SUN_2102 [modC] + SUN_2103 [modB] + modA (relation type not given)
  Lipoprotein is linked to the complex of SUN_1072 [lolD] + SUN_1486 [lolC_E_F] (relation type not given)
  Lipopolysaccharide is linked to the complex of SUN_1584 [lptB] + SUN_2059 [lptG] + SUN_1840 [lptF] (relation type not given)
  Phospholipid is linked to the complex of SUN_1358 [mlaF] + SUN_1359 [mlaE] + SUN_1357 [mlaD] (relation type not given)
  Zinc cation is linked to the complex of SUN_1062 [znuC] + SUN_1061 [znuB] + SUN_1063 [znuA] (relation type not given)

Genes:
  SUN_0960: iron (III) ABC transporter, ATP-binding protein [K02010; EC 7.2.2.7]
  SUN_0959: iron(III) transport system permease protein [K02011]
  SUN_0958: iron(III) transport system substrate-binding protein [K02012]
  SUN_2102: molybdenum ABC transporter, ATP-binding protein [K02017; EC 7.3.2.5]
  SUN_2103: molybdate transport system permease protein [K02018]
  modA (SUN_2105): molybdate transport system substrate-binding protein [K02020]
  pstB (SUN_2269): phosphate ABC transporter, ATP-binding protein [K02036; EC 7.3.2.1]
  pstC (SUN_2271): phosphate transport system permease protein [K02037]
  pstA (SUN_2270): phosphate transport system permease protein [K02038]
  pstS (SUN_2272): phosphate ABC transporter, substrate-binding protein [K02040]
  SUN_1358: phospholipid/cholesterol/gamma-HCH transport system ATP-binding protein [K02065]
  SUN_1359: phospholipid/cholesterol/gamma-HCH transport system permease protein [K02066]
  SUN_1357: phospholipid/cholesterol/gamma-HCH transport system substrate-binding protein [K02067]
  SUN_1584: ABC transporter, ATP-binding protein [K06861; EC 7.5.2.5]
  SUN_1840: lipopolysaccharide export system permease protein [K07091]
  SUN_1739: capsular polysaccharide transport system permease protein [K09688]
  SUN_1738: capsule polysaccharide export system ATP-binding protein [K09689; EC 7.6.2.12]
  SUN_0325: homopolymeric O-antigen transport system permease protein [K09690]
  SUN_0326: ABC transporter, ATP-binding protein [K09691; EC 7.5.2.14]
  SUN_1486: lipoprotein-releasing system permease protein [K09808]
  SUN_1072: lipoprotein-releasing system ATP-binding protein [K09810; EC 7.6.2.-]
  SUN_1749: cell division transport system permease protein [K09811]
  SUN_1750: cell division transport system ATP-binding protein [K09812]
  SUN_1063: zinc transport system substrate-binding protein [K09815]
  SUN_1061: zinc transport system permease protein [K09816]
  SUN_1062: Mn2+/Zn2+ ABC transporter, ATP-binding protein [K09817; EC 7.2.2.20]
  SUN_1737: capsular polysaccharide transport system permease protein [K10107]
  SUN_1943: multidrug ABC transporter, ATP-binding protein and permease [K11085; EC 7.5.2.6]
  SUN_2059: lipopolysaccharide export system permease protein [K11720]
  SUN_0341: ATP-binding cassette, subfamily C, type I secretion system permease/ATPase [K12536]
